L-tryptophan biosynthesis in Talaromyces amestolkiae

Class: Amino-acid biosynthesis. Proteins placed by automatic annotation (unreviewed entries).

Sub-pathway: L-tryptophan from chorismate
Step 4 of 5: indole-3-glycerol-phosphate synthase (EC 4.1.1.48); phosphoribosylanthranilate isomerase (EC 5.3.1.24); anthranilate synthase (EC 4.1.3.27). Genes: BHQ10_002123 (A0A364KRH5)
  1-(2-carboxyphenylamino)-1-deoxy-D-ribulose 5-phosphate + H(+) = (1S,2R)-1-C-(indol-3-yl)glycerol 3-phosphate + CO2 + H2O [RHEA:23476]
  N-(5-phospho-beta-D-ribosyl)anthranilate = 1-(2-carboxyphenylamino)-1-deoxy-D-ribulose 5-phosphate [RHEA:21540]
  chorismate + L-glutamine = anthranilate + pyruvate + L-glutamate + H(+) [RHEA:21732]
Step 5 of 5: tryptophan synthase (EC 4.2.1.20). Genes: BHQ10_003711 (A0A364KVZ6)
  (1S,2R)-1-C-(indol-3-yl)glycerol 3-phosphate + L-serine = D-glyceraldehyde 3-phosphate + L-tryptophan + H2O [RHEA:10532]

Not placed at a step:
Other members. Genes: BHQ10_004918 (A0A364KZB8)
